Pathway: Carbon fixation in photosynthetic organisms - Sutterella megalosphaeroides
KEGG pathway sutt00710
Organism: Sutterella megalosphaeroides (Prokaryotes > Bacteria > Betaproteobacteria > Sutterella)
Genes are placed on KEGG's reference pathway by orthology. The organism may not use every step.
Only part of this genome's gene assignments is listed here.
Class: Metabolism > Energy metabolism

[Reductive pentose phosphate cycle (Calvin cycle) (module M00165, partly present)]
1) CO2 + D-Ribulose 1,5-bisphosphate => 3-Phospho-D-glycerate. Reaction R00024.
2) 3-Phospho-D-glycerate => 3-Phospho-D-glyceroyl phosphate. ATP + 3-Phospho-D-glycerate <=> ADP + 3-Phospho-D-glyceroyl phosphate (R01512, EC 2.7.2.3). Catalysed by phosphoglycerate kinase: pgk (SUTMEG_04440).
3) 3-Phospho-D-glyceroyl phosphate => D-Glyceraldehyde 3-phosphate. D-Glyceraldehyde 3-phosphate + Orthophosphate + NAD+ <=> 3-Phospho-D-glyceroyl phosphate + NADH + H+ (R01061, EC 1.2.1.12). Catalysed by glyceraldehyde 3-phosphate dehydrogenase (phosphorylating): gap (SUTMEG_04430).
4) D-Glyceraldehyde 3-phosphate <=> Glycerone phosphate (R01015, EC 5.3.1.1). Catalysed by triosephosphate isomerase (TIM): tpiA (SUTMEG_18760).
5) D-Glyceraldehyde 3-phosphate + Glycerone phosphate => D-Fructose 1,6-bisphosphate. D-Fructose 1,6-bisphosphate <=> Glycerone phosphate + D-Glyceraldehyde 3-phosphate (R01068, EC 4.1.2.13). Catalysed by fructose-bisphosphate aldolase, class II: cbbA (SUTMEG_20470).
6) D-Fructose 1,6-bisphosphate => D-Fructose 6-phosphate. D-Fructose 1,6-bisphosphate + H2O <=> D-Fructose 6-phosphate + Orthophosphate (R00762, EC 3.1.3.11). Catalysed by fructose-1,6-bisphosphatase I: fbp (SUTMEG_20680).
7) D-Fructose 6-phosphate + D-Glyceraldehyde 3-phosphate <=> D-Erythrose 4-phosphate + D-Xylulose 5-phosphate (R01067, EC 2.2.1.1). Catalysed by transketolase: tktA (SUTMEG_04420).
8) D-Erythrose 4-phosphate + Glycerone phosphate => Sedoheptulose 1,7-bisphosphate. Sedoheptulose 1,7-bisphosphate <=> Glycerone phosphate + D-Erythrose 4-phosphate (R01829, EC 4.1.2.13). Catalysed by fructose-bisphosphate aldolase, class II: cbbA.
9) From the product of step 7: D-Erythrose 4-phosphate + D-Fructose 6-phosphate => Sedoheptulose 7-phosphate + D-Glyceraldehyde 3-phosphate. Reaction R08575.
10) From the product of step 8: Sedoheptulose 1,7-bisphosphate => Sedoheptulose 7-phosphate. Reaction R01845.
11) Sedoheptulose 7-phosphate + D-Glyceraldehyde 3-phosphate <=> D-Ribose 5-phosphate + D-Xylulose 5-phosphate (R01641, EC 2.2.1.1). Catalysed by transketolase: tktA.
12) D-Ribose 5-phosphate <=> D-Ribulose 5-phosphate (R01056, EC 5.3.1.6). Catalysed by ribose 5-phosphate isomerase A: rpiA (SUTMEG_05400).
13) From the product of step 11: D-Xylulose 5-phosphate => D-Ribulose 5-phosphate. D-Ribulose 5-phosphate <=> D-Xylulose 5-phosphate (R01529, EC 5.1.3.1). Catalysed by ribulose-phosphate 3-epimerase: rpe (SUTMEG_03460).
14) D-Ribulose 5-phosphate => D-Ribulose 1,5-bisphosphate. Reaction R01523.

[Further reactions]
* Oxaloacetate => (S)-Malate. (S)-Malate + NAD+ <=> Oxaloacetate + NADH + H+ (R00342, EC 1.1.1.37). Catalysed by malate dehydrogenase: mdh_1 (SUTMEG_16530), mdh_2 (SUTMEG_18370).
* (S)-Malate <=> Pyruvate + CO2. (S)-Malate + NADP+ <=> Pyruvate + CO2 + NADPH + H+ (R00216, EC 1.1.1.40). Catalysed by malate dehydrogenase (oxaloacetate-decarboxylating)(NADP+): SUTMEG_00230.
